One subsystem of AGORA2 Eisenbergiella tayi NML110678, a genome-scale metabolic model of Eisenbergiella tayi NML110678, version 2.01: 15 reactions and 4 genes.

1. Hydroxybenzoate octaprenyltransferase, EC 2.5.1.39
   4-hydroxybenzoate + all-trans-Octaprenyl diphosphate → 3-Octaprenyl-4-hydroxybenzoate + Diphosphate  (cytosol)

2. Octaprenyl-hydroxybenzoate decarboxylase, EC 4.1.1.-
   3-Octaprenyl-4-hydroxybenzoate + proton → 2-Octaprenylphenol + Carbon dioxide  (cytosol)
   Genes: BEI60_RS12440

3. 2-Octaprenylphenol hydroxylase (anaerobic)
   2-Octaprenylphenol + 2 ATP + 3 Water + Nicotinamide adenine dinucleotide → 2-Octaprenyl-6-hydroxyphenol + 2 ADP + 3 proton + Nicotinamide adenine dinucleotide - reduced + 2 hydrogenphosphate  (cytosol)

4. 2-octaprenyl-6-hydroxyphenol methylase, EC 2.1.1.222, 2.1.1.64
   2-Octaprenyl-6-hydroxyphenol + S-Adenosyl-L-methionine → 2-Octaprenyl-6-methoxyphenol + S-Adenosyl-L-homocysteine + proton  (cytosol)

5. 2-octaprenyl-6-methoxyphenol hydroxylase (anaerobic), EC 1.14.13.-
   2-Octaprenyl-6-methoxyphenol + 2 ATP + 3 Water + Nicotinamide adenine dinucleotide → 2-Octaprenyl-6-methoxy-1,4-benzoquinol + 2 ADP + 3 proton + Nicotinamide adenine dinucleotide - reduced + 2 hydrogenphosphate  (cytosol)

6. 2-Octaprenyl-6-methoxy-benzoquinol methylase, EC 2.1.1.201
   2-Octaprenyl-6-methoxy-1,4-benzoquinol + S-Adenosyl-L-methionine → 2-Octaprenyl-3-methyl-6-methoxy- 1,4-benzoquinol + S-Adenosyl-L-homocysteine + proton  (cytosol)

7. 2-Octaprenyl-3-methyl-6-methoxy-1,4-benzoquinol hydroxylase (anaerobic), EC 1.14.13.-
   2-Octaprenyl-3-methyl-6-methoxy- 1,4-benzoquinol + 2 ATP + 3 Water + Nicotinamide adenine dinucleotide → 2-Octaprenyl-3-methyl-5-hydroxy-6-methoxy-1,4-benzoquinol + 2 ADP + 3 proton + Nicotinamide adenine dinucleotide - reduced + 2 hydrogenphosphate  (cytosol)

8. 3-Dimethylubiquinonol 3-methyltransferase, EC 2.1.1.64
   2-Octaprenyl-3-methyl-5-hydroxy-6-methoxy-1,4-benzoquinol + S-Adenosyl-L-methionine → S-Adenosyl-L-homocysteine + proton + Ubiquinol-8  (cytosol)

9. S-adenosylmethione:2-demthylmenaquinone methyltransferase (menaquinone 7), reversed, EC 2.1.1.163
   S-Adenosyl-L-homocysteine + proton + Menaquinone 7 → 2-Demethylmenaquinone 7 + S-Adenosyl-L-methionine  (cytosol)

10. 1,4-dihydroxy-2-naphthoate polyprenyltransferase, EC 2.5.1.74
   2-Demethylmenaquinone 7 + Carbon dioxide + Nicotinamide adenine dinucleotide - reduced + Diphosphate → 1,4-Dihydroxy-2-naphthoate + all-trans-Heptaprenyl diphosphate + Nicotinamide adenine dinucleotide  (cytosol)

11. 1,4-dihydroxy-2-naphthoate octaprenyltransferase, EC 2.5.1.74
   1,4-Dihydroxy-2-naphthoate + proton + all-trans-Octaprenyl diphosphate → 2-Demethylmenaquinol 8 + Carbon dioxide + Diphosphate  (cytosol)

12. S-adenosylmethione:2-demthylmenaquinole methyltransferase (menaquinone 8), EC 2.1.1.163
   2-Demethylmenaquinol 8 + S-Adenosyl-L-methionine → S-Adenosyl-L-homocysteine + proton + Menaquinol 8  (cytosol)

13. 2-heptaprenyl-1,4-naphthoquinone methyltransferase (EC 2.1.1.163), EC 2.1.1.-
   S-Adenosyl-L-methionine + Demethylphylloquinone ⇌ S-Adenosyl-L-homocysteine + proton + phylloquinone  (cytosol)
   Genes: BEI60_RS21980 or BEI60_RS02930

14. S-adenosylmethione:2-demthylmenaquinone methyltransferase (menaquinone 8)
   2-Demethylmenaquinone 8 + S-Adenosyl-L-methionine → S-Adenosyl-L-homocysteine + proton + Menaquinone 8  (cytosol)
   Genes: BEI60_RS02930 or BEI60_RS21980

15. 2-succinyl-5-enolpyruvyl-6-hydroxy-3-cyclohexene-1-carboxylic-acid synthase, EC 2.2.1.9
   2-Oxoglutarate + proton + Isochorismate → 2-Succinyl-5-enolpyruvyl-6-hydroxy-3-cyclohexene-1-carboxylate + Carbon dioxide  (cytosol)
   Genes: BEI60_RS29680

Subsystem: Ubiquinone and other terpenoid-quinone biosynthesis